Glycine biosynthesis in Streptomyces odorifer

Class: Amino-acid biosynthesis. Proteins placed by automatic annotation (unreviewed entries).

Sub-pathway: glycine from L-serine
Step 1 of 1: glycine hydroxymethyltransferase (EC 2.1.2.1). Genes: glyA (G6W59_19490, A0A7Y6CBI3)
  (6R)-5,10-methylene-5,6,7,8-tetrahydrofolate + glycine + H2O = (6S)-5,6,7,8-tetrahydrofolate + L-serine [RHEA:15481]
